# Photosynthesis > photophosphorylation > chlororespiration > NADH dehydrogenase-like (NDH) complex

Organism: Arabidopsis thaliana
Source: MapMan bin assignment (MapMan store resource 532)

Photosynthesis > photophosphorylation > chlororespiration > NADH dehydrogenase-like (NDH) complex > membrane subcomplex M (7):
ndhA, ndhB, ndhC, ndhD, ndhE, ndhF, ndhG

Photosynthesis > photophosphorylation > chlororespiration > NADH dehydrogenase-like (NDH) complex > subcomplex A (8):
ndhH ndhI ndhJ ndhK NdhL NdhM NdhN NdhO

Photosynthesis > photophosphorylation > chlororespiration > NADH dehydrogenase-like (NDH) complex > subcomplex B (5):
PnsB2, PnsB4, PnsB3, PnsB5, PnsB1

Photosynthesis > photophosphorylation > chlororespiration > NADH dehydrogenase-like (NDH) complex > lumen subcomplex L (5):
- Pnsl5 (cyclophilin 20-2)
- PnsL2 (PsbQ-like 2)
- PnsL1 (PsbP-like protein 2)
- PnsL3 (PsbQ-like 1)
- PnsL4 (FK506-binding protein 16-2)

Photosynthesis > photophosphorylation > chlororespiration > NADH dehydrogenase-like (NDH) complex > electron donor-binding subcomplex E (4):
NdhU, NdhS, AT2G04039, NdhT

Photosynthesis > photophosphorylation > chlororespiration > NADH dehydrogenase-like (NDH) complex > assembly and maintenance (16):
- AT2G35130 (Tetratricopeptide repeat (TPR)-like superfamily protein)
- AT4G21445 (receptor-interacting protein)
- CPN60A (chaperonin-60alpha)
- Cpn60alpha2 (TCP-1/cpn60 chaperonin family protein)
- CPN60B (chaperonin 60 beta)
- Cpn60beta2 (TCP-1/cpn60 chaperonin family protein)
- Cpn60beta3 (TCP-1/cpn60 chaperonin family protein)
- Cpn60beta4 (TCP-1/cpn60 chaperonin family protein)
- CRR1 (Dihydrodipicolinate reductase, bacterial/plant)
- CRR3 (chlororespiratory reduction 3)
- CRR41 (potassium/sodium hyperpolarization-activated cyclic nucleotide-gated channel protein)
- CRR42 (DUF3148 family protein)
- CRR6 (chlororespiratory reduction 6)
- CRR7 (chlororespiratory reduction 7)
- NDF5 (NDH-dependent cyclic electron flow 5)
- PQL3 (PsbQ-like 3)

Identifier: 1.1.8.1
Parent bin: Photosynthesis > photophosphorylation > chlororespiration
Child terms with annotated genes: Photosynthesis > photophosphorylation > chlororespiration > NADH dehydrogenase-like (NDH) complex > membrane subcomplex M (7); Photosynthesis > photophosphorylation > chlororespiration > NADH dehydrogenase-like (NDH) complex > subcomplex A (8); Photosynthesis > photophosphorylation > chlororespiration > NADH dehydrogenase-like (NDH) complex > subcomplex B (5); Photosynthesis > photophosphorylation > chlororespiration > NADH dehydrogenase-like (NDH) complex > lumen subcomplex L (5); Photosynthesis > photophosphorylation > chlororespiration > NADH dehydrogenase-like (NDH) complex > electron donor-binding subcomplex E (4); Photosynthesis > photophosphorylation > chlororespiration > NADH dehydrogenase-like (NDH) complex > assembly and maintenance (16)
